One subsystem of EMBL GEMs Streptomyces puniciscabiei TW1S1, a genome-scale metabolic model of Streptomyces puniciscabiei TW1S1: 7 reactions and 9 genes.
The model file names no subsystems; reactions are grouped by the subsystem or pathway that their identifiers have in BiGG, VMH, KEGG or MetaCyc, so a group may be only a fragment of its pathway.

1. Malate synthase, EC 2.3.3.9
   Acetyl-CoA + Glyoxylate + H2O -> CoA + H+ + L-Malate  (cytosol)
   Genes: WP_069777972.1

2. Malic enzyme (NAD), EC 1.1.1.39
   L-Malate + NAD+ -> CO2 + NADH + Pyruvate  (cytosol)
   Genes: WP_069777097.1 or WP_069778746.1

3. Malic enzyme (NADP), EC 1.1.1.40
   L-Malate + NADP+ -> CO2 + NADPH + Pyruvate  (cytosol)
   Genes: WP_069778746.1 or WP_069780552.1

4. Inorganic diphosphatase, EC 3.6.1.1
   H2O + Diphosphate -> H+ + 2 Phosphate  (cytosol)
   Genes: WP_046730908.1 or WP_069780420.1 or WP_069782929.1

5. Inorganic triphosphatase, EC 3.6.1.25
   H2O + Inorganic triphosphate -> H+ + Phosphate + Diphosphate  (cytosol)
   Genes: WP_069780420.1 or WP_069782929.1

6. Phosphoenolpyruvate carboxylase, EC 4.1.1.31
   CO2 + H2O + Phosphoenolpyruvate -> H+ + Oxaloacetate + Phosphate  (cytosol)
   Genes: WP_069780390.1

7. Phosphoenolpyruvate carboxykinase, EC 4.1.1.49
   ATP + Oxaloacetate -> ADP + CO2 + Phosphoenolpyruvate  (cytosol)
   Genes: WP_069779009.1

Genes: WP_069777972.1, WP_069777097.1, WP_069778746.1, WP_069780552.1, WP_046730908.1, WP_069780420.1, WP_069782929.1, WP_069780390.1, WP_069779009.1

Subsystem: Anaplerotic Reactions